Glycerolipid metabolism - Tabrizicola piscis
KEGG pathway taw00561
Organism: Tabrizicola piscis (Prokaryotes > Bacteria > Alphaproteobacteria > Tabrizicola)
The steps and any description are KEGG's general ones. This genome's genes are matched to them by orthology.
Class: Metabolism > Lipid metabolism

Reactions:
sn-Glycerol 3-phosphate => 1-Acyl-sn-glycerol 3-phosphate. sn-Glycerol 3-phosphate + Acyl-CoA <=> 1-Acyl-sn-glycerol 3-phosphate + CoA (R00851, EC 2.3.1.15). Catalysed by glycerol-3-phosphate O-acyltransferase: EI545_06885.
1-Acyl-sn-glycerol 3-phosphate => Phosphatidate. Phosphatidate + CoA <=> 1-Acyl-sn-glycerol 3-phosphate + Acyl-CoA (R02241, EC 2.3.1.51). Catalysed by 1-acyl-sn-glycerol-3-phosphate acyltransferase: EI545_09185.
Glycerol => sn-Glycerol 3-phosphate. ATP + Glycerol <=> ADP + sn-Glycerol 3-phosphate (R00847, EC 2.7.1.30). Catalysed by glycerol kinase: EI545_02740, glpK (EI545_07210).
Acyl phosphate + sn-Glycerol 3-phosphate => 1-Acyl-sn-glycerol 3-phosphate. Acyl phosphate + sn-Glycerol 3-phosphate <=> 1-Acyl-sn-glycerol 3-phosphate + Orthophosphate (R12241, EC 2.3.1.275). Catalysed by acyl phosphate:glycerol-3-phosphate acyltransferase: plsY (EI545_14475).
1,2-Diacyl-sn-glycerol => Phosphatidate. ATP + 1,2-Diacyl-sn-glycerol <=> ADP + Phosphatidate (R02240, EC 2.7.1.107). Catalysed by diacylglycerol kinase (ATP): EI545_13830, EI545_15315.
Digalactosyl-diacylglycerol => 1,2-Diacyl-3-beta-D-galactosyl-sn-glycerol. Digalactosyl-diacylglycerol + H2O <=> 1,2-Diacyl-3-beta-D-galactosyl-sn-glycerol + D-Galactose (R04470, EC 3.2.1.22). Catalysed by alpha-galactosidase: EI545_13715.
D-Glyceraldehyde <=> D-Glycerate. D-Glyceraldehyde + NAD+ + H2O <=> D-Glycerate + NADH + H+ (R01752, EC 1.2.1.3). Catalysed by aldehyde dehydrogenase (NAD+): EI545_01480, EI545_09885.
D-Glycerate => 2-Phospho-D-glycerate. D-Glycerate + ATP <=> 2-Phospho-D-glycerate + ADP (R08572, EC 2.7.1.165). Catalysed by glycerate 2-kinase: EI545_17545.
Acyl-[acyl-carrier protein] => Acyl phosphate. Acyl-[acyl-carrier protein] + Orthophosphate <=> Acyl phosphate + Acyl-carrier protein (R12240, EC 2.3.1.274). Catalysed by phosphate acyltransferase: plsX (EI545_20145).
